Protein biosynthesis > translation initiation > Pre-Initiation Complex (PIC) module > eIF2 Met-tRNA binding factor activity > eIF2 Met-tRNA binding factor complex > eIF2-alpha component activity > component eIF2-alpha
Marchantia polymorpha, MapMan bin assignment (MapMan store resource 538)

Identifier: 17.3.1.2.1.1.1
Parent bin: Protein biosynthesis > translation initiation > Pre-Initiation Complex (PIC) module > eIF2 Met-tRNA binding factor activity > eIF2 Met-tRNA binding factor complex > eIF2-alpha component activity

Genes assigned to this bin (1):
- mapoly0015s0123
